Organism: Zoysia japonica ssp. nagirizaki
Source: MapMan bin assignment (PLAZA 5.0)

Genes assigned to this bin (1):
- Zjn_sc00007.1.g03500.1.sm.mkhc

MapMan bin: Multi-process regulation > Programmed Cell Death (PCD) system > CPR5-CKI signalling pathway > regulatory nucleoporin (CPR5)
Identifier: 27.2.9.1
Parent bin: Multi-process regulation > Programmed Cell Death (PCD) system > CPR5-CKI signalling pathway
